MapMan bin: Cell cycle organisation > DNA replication > telomere replication > telomeric dsDNA-binding protein
Species: Oryza sativa ssp. japonica
Database: MapMan bin assignment (PLAZA 5.0)
Identifier: 13.2.5.3
Parent bin: Cell cycle organisation > DNA replication > telomere replication

Genes assigned to this bin (7):
LOC4330901, LOC4332403, LOC4344404, LOC4348738, LOC4349851, LOC9268141, LOC9272616
